9755 (GEMsforTrophicLevels): Sulfur metabolism
Organism: Physeter macrocephalus
9 reactions and 10 genes.

1. HMR_3861, EC 2.6.1.1
   3-sulfinoalanine + AKG + H+ => 3-sulfinylpyruvic acid + glutamate  (cytosol)
   Genes: GOT1

2. HMR_3851
   3-sulfinylpyruvic acid + H2O => H+ + pyruvate + sulfite  (cytosol)

3. HMR_3866
   3-sulfinylpyruvic acid + H2O => H+ + pyruvate + sulfite  (mitochondria)

4. Histamine N-Methyltransferase (HMR_3915), EC 2.1.1.8
   SAM + THF => 5-methyl-THF + SAH  (cytosol)
   Genes: HNMT

5. HMR_4187, EC 3.1.3.7
   H2O + PAPS => adenylyl sulfate + Pi  (cytosol)
   Genes: BPNT1 or BPNT2
   Evidence: PMID 10224133

6. HMR_4188
   2 H+ + 4 NADPH + PAPS => activated sulphur + 3 H2O + 4 NADP+ + PAP  (cytosol)

7. HMR_4084, EC 3.1.3.7
   H2O + PAP => AMP + Pi  (cytosol)
   Genes: BPNT1 or BPNT2
   Evidence: PMID 10224133

8. S-Adenosyl-L-Methionine:Sarcosine N-Methyltransferase (HMR_4701), EC 1.5.8.4
   dimethylglycine + H+ + SAH => SAM + sarcosine  (cytosol)
   Genes: DMGDH or LOC114485461

9. HMR_4842, EC 1.2.1.5
   SAM => activated methyl group + SAH  (cytosol)
   Genes: ALDH3A1 or ALDH1A3 or ALDH3B1 or ENSPCTG00005014156

Genes: GOT1, HNMT, BPNT1, BPNT2, DMGDH, LOC114485461, ALDH3A1, ALDH1A3, ALDH3B1, ENSPCTG00005014156